Target: Aatf
Organism: Rattus norvegicus (translated from human by orthology)
Identifier: Q9QYW0
Protein name: Protein AATF

Regulation collected from pathway and interaction resources:
- Mapkapk2 activates Aatf [PhosphoSite, REACH, SIGNOR, Sparser, iPTMnet; PMID 22909821, 26119506, 32587828]
- A0A0G2K8L3 activates Aatf [HPRD, HPRD-phos, IntAct, PhosphoSite, SIGNOR, SPIKE, iPTMnet; PMID 17157788, 17145710]
- A6J4J4 activates Aatf [HPRD, PhosphoSite, SIGNOR, SPIKE, iPTMnet; PMID 17157788, 17145710]
- Dapk3 (Death-associated protein kinase 3) acts on Aatf [HPRD, PhosphoPoint; PMID 10580117]
- Ctnnb1 represses transcription of Aatf [TFactS; PMID 16959035]
- Phosphorylation at Ser284 by Csnk2a1 [PhosphoSite]
- Phosphorylation at Ser285 by Csnk2a1 [PhosphoSite]
- Binding partners, no direction known: A6J085 [HPRD, Lit-BM-17, SPIKE; PMID 10783144]; Atr [HPRD, SPIKE; PMID 17157788, 17145710]; Chek1 [HPRD, SPIKE; PMID 17157788, 17145710]; Dazap2 [HPRD, SPIKE; PMID 16189514, 16713569]; F7EW79 [InnateDB, LMPID; PMID 17468107]; Ldoc1 [HPRD, SPIKE; PMID 16189514]; Mapt [HPRD, Lit-BM-17, SPIKE; PMID 14697667]; Mphosph6 [HPRD, SPIKE; PMID 15231747, 16189514]; Ngdn [HINT, IntAct; PMID 33961781, 35271311, 25416956, 30021884]; Pals2 [HPRD, SPIKE; PMID 15231747]; Rb1 [HINT, HPRD, Lit-BM-17, SPIKE; PMID 10783144, 12450794, 16189514]; Rbbp8 [Lit-BM-17, SPIKE; PMID 10783144, 16189514]; Rela [HPRD, SPIKE; PMID 17157788, 17145710]; Sp1 [HPRD, SPIKE; PMID 12847090]